7-cyano-7-deazaguanine biosynthesis in Engelhardtia mirabilis

Class: Purine metabolism. Proteins placed by automatic annotation (unreviewed entries).

Member: 6-carboxytetrahydropterin synthase (EC 4.1.2.50). Genes: queD_1 (Pla133_30730, A0A518BLX6), queD_2 (Pla133_47500, A0A518BRN1)
  7,8-dihydroneopterin 3'-triphosphate + H2O = 6-carboxy-5,6,7,8-tetrahydropterin + triphosphate + acetaldehyde + 2 H(+) [RHEA:27966]
Member: 7-carboxy-7-deazaguanine synthase (EC 4.3.99.3). Genes: queE (Pla133_17620, A0A518BI89)
  6-carboxy-5,6,7,8-tetrahydropterin + H(+) = 7-carboxy-7-carbaguanine + NH4(+) [RHEA:27974]
Member: 7-cyano-7-deazaguanine synthase (EC 6.3.4.20). Genes: queC_2 (Pla133_15810, A0A518BHP9)
  7-carboxy-7-carbaguanine + NH4(+) + 2 ATP = 7-cyano-7-carbaguanine + 2 AMP + 2 diphosphate + 2 H(+) [RHEA:27982]
